Pathway: Carbapenem biosynthesis - Vreelandella venusta MA-ZP17-13
KEGG pathway hvn00332
Organism: Vreelandella venusta MA-ZP17-13 (Prokaryotes > Bacteria > other Gammaproteobacteria > Vreelandella)
Genes are placed on KEGG's reference pathway by orthology. The organism may not use every step.
Class: Metabolism > Biosynthesis of other secondary metabolites

Carbapenems are broad-spectrum beta-lactam antibiotics, which are often considered as the antibiotics of last resort. A naturally occurring carbapenem, thienamycin, was first discovered in Streptomyces cattleya. This diagram shows how a simple carbapenem, carbapenem-3-carboxylate, is synthesized from malonyl-CoA and pyrroline-5-carboxylate. For structurally complex carbapenems, such as thienamycin, olivanic acid, epi-thienamycin and carbapenems of the OA-6129 group, uncertainty remains about the mechanism and timing for the inversion of the C-5 carbapenam bridgehead, the desaturation of the C-2/C-3 bond and the attachment of the C-2 and C-6 side chains.

## Reactions
  L-Glutamate => L-Glutamyl 5-phosphate. ATP + L-Glutamate <=> ADP + L-Glutamyl 5-phosphate (R00239, EC 2.7.2.11). Catalysed by glutamate 5-kinase: EI420_01360.
  L-Glutamyl 5-phosphate => L-Glutamate 5-semialdehyde. L-Glutamate 5-semialdehyde + Orthophosphate + NADP+ <=> L-Glutamyl 5-phosphate + NADPH + H+ (R03313, EC 1.2.1.41). Catalysed by glutamate-5-semialdehyde dehydrogenase: EI420_08000.
